Chloroalkane and chloroalkene degradation - Pantoea sp. At-9b
KEGG pathway pao00625
Organism: Pantoea sp. At-9b (Prokaryotes > Bacteria > Enterobacteria > Pantoea)
The steps and any description are KEGG's general ones. This genome's genes are matched to them by orthology.
Class: Metabolism > Xenobiotics biodegradation and metabolism

## Reactions
Formaldehyde => Formate. Formaldehyde + NAD+ + H2O <=> Formate + NADH + H+ (R00604, EC 1.2.1.46). Catalysed by glutathione-independent formaldehyde dehydrogenase: Pat9b_5561.
Chloroacetaldehyde => Chloroacetic acid. Chloroacetaldehyde + NAD+ + H2O <=> Chloroacetic acid + NADH + H+ (R05286, EC 1.2.1.3). Catalysed by aldehyde dehydrogenase (NAD+): Pat9b_1863, Pat9b_2487.
Chloroacetic acid => Glycolate. Chloroacetic acid + H2O <=> Glycolate + Hydrochloric acid (R05287, EC 3.8.1.2). Catalysed by 2-haloacid dehalogenase: Pat9b_2486.
trans-3-Chloro-2-propene-1-ol => trans-3-Chloroallyl aldehyde. trans-3-Chloro-2-propene-1-ol + NAD+ <=> trans-3-Chloroallyl aldehyde + NADH + H+ (R05233, EC 1.1.1.1). Catalysed by S-(hydroxymethyl)glutathione dehydrogenase / alcohol dehydrogenase: Pat9b_2644; acetaldehyde dehydrogenase / alcohol dehydrogenase: Pat9b_2178; alcohol dehydrogenase, propanol-preferring: Pat9b_0932.
trans-3-Chloroallyl aldehyde => trans-3-Chloroacrylic acid. trans-3-Chloroallyl aldehyde + H2O <=> trans-3-Chloroacrylic acid + 2 H+ (R05237, EC 1.2.1.3). Catalysed by aldehyde dehydrogenase (NAD+): Pat9b_1863, Pat9b_2487.
cis-3-Chloro-2-propene-1-ol => cis-3-Chloroallyl aldehyde. cis-3-Chloro-2-propene-1-ol + NAD+ <=> cis-3-Chloroallyl aldehyde + NADH + H+ (R05234, EC 1.1.1.1). Catalysed by S-(hydroxymethyl)glutathione dehydrogenase / alcohol dehydrogenase: Pat9b_2644; acetaldehyde dehydrogenase / alcohol dehydrogenase: Pat9b_2178; alcohol dehydrogenase, propanol-preferring: Pat9b_0932.
cis-3-Chloroallyl aldehyde => cis-3-Chloroacrylic acid. cis-3-Chloroallyl aldehyde + H2O <=> cis-3-Chloroacrylic acid + 2 H+ (R05238, EC 1.2.1.3). Catalysed by aldehyde dehydrogenase (NAD+): Pat9b_1863, Pat9b_2487.
Acetylene => Ethylene. Acetylene + Reduced ferredoxin + 2 H+ + ATP + H2O <=> Ethylene + Oxidized ferredoxin + ADP + Orthophosphate (R05496, EC 1.18.6.1). Catalysed by nitrogenase molybdenum-iron protein alpha chain: Pat9b_4719; nitrogenase iron protein NifH: Pat9b_4720; nitrogenase molybdenum-iron protein beta chain: Pat9b_4718.
